Organism: Pseudoduganella albidiflava DSM 17472, genome GCF_004322755.1 (Betaproteobacteria); 1 of 1 orthologous groups of one pathway present.

- Eda, 2-keto-3-deoxy-6-phosphogluconate aldolase (COG0800; EC 4.1.2.14): EYF70_RS04755 (WP_131144378.1, 208 aa), EYF70_RS28505 (WP_131148381.1, 205 aa)
  2-dehydro-3-deoxy-6-phospho-D-gluconate = D-glyceraldehyde 3-phosphate + pyruvate

Pathway or system: Entner-Doudoroff pathway.
